MapMan bin: Solute transport > carrier-mediated transport > APC superfamily > APC family
Species: Coffea canephora
Database: MapMan bin assignment (PLAZA 5.0)
Identifier: 24.2.3.5
Parent bin: Solute transport > carrier-mediated transport > APC superfamily
Child terms with annotated genes: Solute transport > carrier-mediated transport > APC superfamily > APC family > amino acid transporter (LAT) (4); Solute transport > carrier-mediated transport > APC superfamily > APC family > cationic amino acid transporter (CAT) (8); Solute transport > carrier-mediated transport > APC superfamily > APC family > gamma-aminobutyric acid transporter (GABP) (2)

Solute transport > carrier-mediated transport > APC superfamily > APC family > amino acid transporter (LAT) (4):
- Cc00_g07480
- Cc01_g02560
- Cc02_g19660
- Cc01_g02540

Solute transport > carrier-mediated transport > APC superfamily > APC family > cationic amino acid transporter (CAT) (8):
- Cc02_g09540
- Cc02_g24960
- Cc05_g10360
- Cc06_g21630
- Cc08_g11320
- Cc09_g05050
- Cc09_g05070
- Cc09_g08310

Solute transport > carrier-mediated transport > APC superfamily > APC family > gamma-aminobutyric acid transporter (GABP) (2):
Cc10_g12690, Cc11_g09560
